Organism: Ruminiclostridium cellulolyticum H10. Proteins placed by automatic annotation (unreviewed entries).

Sub-pathway: L-serine from 3-phospho-D-glycerate
Step 1 of 3: phosphoglycerate dehydrogenase (EC 1.1.1.95); 2-oxoglutarate reductase (EC 1.1.1.399). Genes: Ccel_1189 (B8I0H1)
  (2R)-3-phosphoglycerate + NAD(+) = 3-phosphooxypyruvate + NADH + H(+) [RHEA:12641]
  (R)-2-hydroxyglutarate + NAD(+) = 2-oxoglutarate + NADH + H(+) [RHEA:49612]

Pathway: L-serine biosynthesis (amino-acid biosynthesis) in Ruminiclostridium cellulolyticum H10.
